# Chloroalkane and chloroalkene degradation - Brucella pseudintermedia
KEGG pathway bpsn00625
Organism: Brucella pseudintermedia (Prokaryotes > Bacteria > Alphaproteobacteria > Brucella)
The steps and any description are KEGG's general ones. This genome's genes are matched to them by orthology.
Class: Metabolism > Xenobiotics biodegradation and metabolism

## Reactions
* Formaldehyde => Formate. Formaldehyde + NAD+ + H2O <=> Formate + NADH + H+ (R00604, EC 1.2.1.46). Catalysed by glutathione-independent formaldehyde dehydrogenase: fdhA (NIK97_13655).
* Chloroacetaldehyde => Chloroacetic acid. Chloroacetaldehyde + NAD+ + H2O <=> Chloroacetic acid + NADH + H+ (R05286, EC 1.2.1.3). Catalysed by aldehyde dehydrogenase (NAD+): NIK97_06625, NIK97_20085.
* Chloroacetic acid => Glycolate. Chloroacetic acid + H2O <=> Glycolate + Hydrochloric acid (R05287, EC 3.8.1.2). Catalysed by 2-haloacid dehalogenase: NIK97_00410.
* trans-3-Chloro-2-propene-1-ol => trans-3-Chloroallyl aldehyde. trans-3-Chloro-2-propene-1-ol + NAD+ <=> trans-3-Chloroallyl aldehyde + NADH + H+ (R05233, EC 1.1.1.1). Catalysed by S-(hydroxymethyl)glutathione dehydrogenase / alcohol dehydrogenase: NIK97_10055; alcohol dehydrogenase, propanol-preferring: adhP (NIK97_10385).
* trans-3-Chloroallyl aldehyde => trans-3-Chloroacrylic acid. trans-3-Chloroallyl aldehyde + H2O <=> trans-3-Chloroacrylic acid + 2 H+ (R05237, EC 1.2.1.3). Catalysed by aldehyde dehydrogenase (NAD+): NIK97_06625, NIK97_20085.
* cis-3-Chloro-2-propene-1-ol => cis-3-Chloroallyl aldehyde. cis-3-Chloro-2-propene-1-ol + NAD+ <=> cis-3-Chloroallyl aldehyde + NADH + H+ (R05234, EC 1.1.1.1). Catalysed by S-(hydroxymethyl)glutathione dehydrogenase / alcohol dehydrogenase: NIK97_10055; alcohol dehydrogenase, propanol-preferring: adhP.
* cis-3-Chloroallyl aldehyde => cis-3-Chloroacrylic acid. cis-3-Chloroallyl aldehyde + H2O <=> cis-3-Chloroacrylic acid + 2 H+ (R05238, EC 1.2.1.3). Catalysed by aldehyde dehydrogenase (NAD+): NIK97_06625, NIK97_20085.
